MapMan bin: RNA processing > organelle machinery > pre-mRNA splicing > mitochondrial RNA splicing > group-II intron splicing > splicing factor (WTF9)
Species: Malus domestica
Database: MapMan bin assignment (PLAZA 5.0)
Identifier: 16.11.4.2.1.7
Parent bin: RNA processing > organelle machinery > pre-mRNA splicing > mitochondrial RNA splicing > group-II intron splicing

Genes assigned to this bin (1):
- MD01G1105000
